D-ribose degradation in Roseivivax jejudonensis

Class: Carbohydrate metabolism. Proteins placed by automatic annotation (unreviewed entries).

Sub-pathway: D-ribose 5-phosphate from beta-D-ribopyranose
Step 2 of 2: ribokinase (EC 2.7.1.15). Genes: rbsK_1 (ROJ8625_00231, A0A1X6Y520), rbsK_2 (ROJ8625_02795, A0A1X6ZM24)
  D-ribose + ATP = D-ribose 5-phosphate + ADP + H(+) [RHEA:13697]
